Organism: Fusarium coffeatum. Proteins placed by automatic annotation (unreviewed entries).

Sub-pathway: myo-inositol from D-glucose 6-phosphate
Step 1 of 2: inositol-3-phosphate synthase (EC 5.5.1.4). Genes: FIESC28_11269 (A0A366QLW6)
  D-glucose 6-phosphate = 1D-myo-inositol 3-phosphate [RHEA:10716]
Step 2 of 2: inositol-phosphate phosphatase (EC 3.1.3.25). Genes: FIESC28_04930 (A0A366RWD7), FIESC28_04375 (A0A366S1B9)
  a myo-inositol phosphate + H2O = myo-inositol + phosphate [RHEA:24056]

Pathway: myo-inositol biosynthesis (polyol metabolism) in Fusarium coffeatum.
